L-threonine biosynthesis in Bifidobacterium hapali

Class: Amino-acid biosynthesis. Proteins placed by automatic annotation (unreviewed entries).

Sub-pathway: L-threonine from L-aspartate
Step 1 of 5: aspartate kinase (EC 2.7.2.4). Genes: BHAP_0713 (A0A261G194), BHAP_0712 (A0A261G1E8)
  L-aspartate + ATP = 4-phospho-L-aspartate + ADP [RHEA:23776]
Step 3 of 5: homoserine dehydrogenase (EC 1.1.1.3). Genes: BHAP_0093 (A0A261G5Z1)
  L-homoserine + NAD(+) = L-aspartate 4-semialdehyde + NADH + H(+) [RHEA:15757]
  L-homoserine + NADP(+) = L-aspartate 4-semialdehyde + NADPH + H(+) [RHEA:15761]
Step 4 of 5: homoserine kinase (EC 2.7.1.39). Genes: thrB (BHAP_0094, A0A261G6H4)
  L-homoserine + ATP = O-phospho-L-homoserine + ADP + H(+) [RHEA:13985]
